Pathway: D-Amino acid metabolism - Brachyistius frenatus (kelp perch)
KEGG pathway bfre00470
Organism: Brachyistius frenatus (kelp perch) (Eukaryotes > Animals > Fishes > other Teleostei)
Projected from a reference pathway through KEGG orthologs, so not all of it need apply to this organism.
Class: Metabolism > Metabolism of other amino acids

Reactions
cis-4-Hydroxy-D-proline => 1-Pyrroline-4-hydroxy-2-carboxylate. cis-4-Hydroxy-D-proline + Oxygen <=> 1-Pyrroline-4-hydroxy-2-carboxylate + Hydrogen peroxide (R04221, EC 1.4.3.3). Catalysed by D-amino-acid oxidase: 138627274.
D-Ornithine => 5-Amino-2-oxopentanoic acid. D-Ornithine + H2O + Oxygen <=> 5-Amino-2-oxopentanoic acid + Ammonia + Hydrogen peroxide (R02457, EC 1.4.3.3). Catalysed by D-amino-acid oxidase: 138627274.
D-Arginine => 5-Guanidino-2-oxopentanoate. D-Arginine + H2O + Oxygen <=> 5-Guanidino-2-oxopentanoate + Ammonia + Hydrogen peroxide (R02923, EC 1.4.3.3). Catalysed by D-amino-acid oxidase: 138627274.
D-Aspartate => Oxaloacetate. D-Aspartate + H2O + Oxygen <=> Oxaloacetate + Ammonia + Hydrogen peroxide (R00359, EC 1.4.3.1). Catalysed by D-aspartate oxidase: ddo (138628582).
D-Glutamine => D-Glutamate. D-Glutamine + H2O <=> D-Glutamate + Ammonia (R01579, EC 3.5.1.2). Catalysed by glutaminase: gls2b (138616612), glsb (138621041), glsa (138634923), 138635456.
D-Serine <=> Pyruvate. D-Serine <=> Pyruvate + Ammonia (R00221, EC 4.3.1.18). Catalysed by D-serine ammonia-lyase: 138628383.
D-Proline => 1-Pyrroline-2-carboxylate. D-Proline + Oxygen <=> 1-Pyrroline-2-carboxylate + Hydrogen peroxide (R02894, EC 1.4.3.3). Catalysed by D-amino-acid oxidase: 138627274.
